Organism: Mus musculus
Source: Rat Genome Database disease ontology annotations
Evidence codes: ISO sequence orthology

Genes annotated directly (2):
- Jak3 (Janus kinase 3): ISO from CTD PMID:24837469
- Ptpn1 (protein tyrosine phosphatase, non-receptor type 1): ISO from CTD PMID:24531327

Disease: Mediastinal Neoplasms
Tumors or cancer of the MEDIASTINUM.
Identifier: DOID:9008299
Synonyms: Mediastinal Neoplasm; Mediastinum Neoplasm; Mediastinum Neoplasms
Parent terms: is a Mediastinal Diseases; is a Thoracic Neoplasms
